Organism: Tepidanaerobacter acetatoxydans Re1, genome GCF_000213235.1 (Clostridia); 8 of 10 orthologous groups of one pathway present.

- AcoB, Pyruvate/2-oxoglutarate/acetoin dehydrogenase complex, dehydrogenase (E1) component, beta subunit (COG0022; EC 1.2.4.1): TEPRE1_RS03255 (WP_013777754.1, 325 aa)
- AceF, Pyruvate/2-oxoglutarate dehydrogenase complex, dihydrolipoamide acyltransferase (E2) component (COG0508; EC 2.3.1.12): TEPRE1_RS03260 (WP_013777755.1, 439 aa)
- PorA, Pyruvate:ferredoxin oxidoreductase or related 2-oxoacid:ferredoxin oxidoreductase, alpha subunit (COG0674; EC 1.2.7.1): TEPRE1_RS06495 (WP_013778370.1, 383 aa), TEPRE1_RS09910 (WP_013779037.1, 1174 aa), TEPRE1_RS10975 (WP_013779242.1, 393 aa)
- PorB, Pyruvate:ferredoxin oxidoreductase or related 2-oxoacid:ferredoxin oxidoreductase, beta subunit (COG1013; EC 1.2.7.1): TEPRE1_RS06500 (WP_013778371.1, 275 aa), TEPRE1_RS09910 (WP_013779037.1, 1174 aa), TEPRE1_RS10970 (WP_015295799.1, 316 aa)
- PorG, Pyruvate:ferredoxin oxidoreductase or related 2-oxoacid:ferredoxin oxidoreductase, gamma subunit (COG1014; EC 1.2.7.1): TEPRE1_RS00360 (WP_013777208.1, 190 aa), TEPRE1_RS06505 (WP_013778372.1, 177 aa), TEPRE1_RS09910 (WP_013779037.1, 1174 aa), TEPRE1_RS10985 (WP_013779244.1, 192 aa), TEPRE1_RS11115 (WP_013779270.1, 190 aa)
- AcoA, TPP-dependent pyruvate or acetoin dehydrogenase subunit alpha (COG1071; EC 1.2.4.1): TEPRE1_RS03250 (WP_013777753.1, 319 aa)
- PorD, Pyruvate:ferredoxin oxidoreductase or related 2-oxoacid:ferredoxin oxidoreductase, delta subunit (COG1144; EC 1.2.7.1): TEPRE1_RS10980 (WP_013779243.1, 122 aa)
- PflD, Pyruvate-formate lyase (COG1882; EC 2.3.1.54): TEPRE1_RS00220 (WP_013777182.1, 813 aa)
Not found in this genome: AceE (COG2609), PDC1 (COG3961)

Pathway or system: Pyruvate oxidation.
